# RNA processing > pre-mRNA splicing > U2-type-intron-specific major spliceosome > U1 small nuclear ribonucleoprotein particle (snRNP) > accessory protein activities > pre-mRNA-processing protein (PRP40C)

Organism: Carpinus fangiana
Source: MapMan bin assignment (PLAZA 5.0)

Genes assigned to this bin (1):
- Cfa008717

Identifier: 16.2.1.1.5.5
Parent bin: RNA processing > pre-mRNA splicing > U2-type-intron-specific major spliceosome > U1 small nuclear ribonucleoprotein particle (snRNP) > accessory protein activities
